Pathway: Pyrimidine metabolism - Simiaoa sunii
KEGG pathway ssun00240
Organism: Simiaoa sunii (Prokaryotes > Bacteria > Clostridia > Simiaoa)
Genes are placed on KEGG's reference pathway by orthology. The organism may not use every step.
Class: Metabolism > Nucleotide metabolism

De novo pyrimidine biosynthesis, glutamine (+ PRPP) => UMP (module M00051, complete in this genome):
Step 1: L-Glutamine => Carbamoyl phosphate. 2 ATP + L-Glutamine + HCO3- + H2O <=> 2 ADP + Orthophosphate + L-Glutamate + Carbamoyl phosphate (R00575, EC 6.3.5.5). Catalysed by carbamoyl-phosphate synthase large subunit: carB (H9Q77_11080); carbamoyl-phosphate synthase small subunit: H9Q77_11085.
Step 2: Carbamoyl phosphate => N-Carbamoyl-L-aspartate. Carbamoyl phosphate + L-Aspartate <=> Orthophosphate + N-Carbamoyl-L-aspartate (R01397, EC 2.1.3.2). Catalysed by aspartate carbamoyltransferase catalytic subunit: pyrB (H9Q77_05610); aspartate carbamoyltransferase regulatory subunit: H9Q77_05605.
Step 3: N-Carbamoyl-L-aspartate <=> (S)-Dihydroorotate. (S)-Dihydroorotate + H2O <=> N-Carbamoyl-L-aspartate (R01993, EC 3.5.2.3). Catalysed by dihydroorotase: H9Q77_02110.
Step 4: (S)-Dihydroorotate <=> Orotate. (S)-Dihydroorotate + NAD+ <=> Orotate + H+ + NADH (R01869, EC 1.3.1.14). Catalysed by dihydroorotate dehydrogenase electron transfer subunit: H9Q77_02115; dihydroorotate dehydrogenase (NAD+) catalytic subunit: H9Q77_02120.
Step 5: Orotate + 5-Phospho-alpha-D-ribose 1-diphosphate <=> Orotidine 5'-phosphate. Orotidine 5'-phosphate + Diphosphate <=> Orotate + 5-Phospho-alpha-D-ribose 1-diphosphate (R01870, EC 2.4.2.10). Catalysed by orotate phosphoribosyltransferase: pyrE (H9Q77_10680).
Step 6: Orotidine 5'-phosphate => UMP. Orotidine 5'-phosphate <=> UMP + CO2 (R00965, EC 4.1.1.23). Catalysed by orotidine-5'-phosphate decarboxylase: pyrF (H9Q77_10905).

Pyrimidine deoxyribonucleotide biosynthesis, UDP => dTTP (module M00938, partly present):
Step 1: UDP => dUDP. Reaction R02018. No gene is listed for this step.
Step 2: dUDP <=> dUTP. Reaction R02331. No gene is listed for this step.
Step 3: dUTP => dUMP. dUTP + H2O <=> dUMP + Diphosphate (R02100, EC 3.6.1.23). Catalysed by dUTP diphosphatase: H9Q77_06975, H9Q77_12635.
Step 4: dUMP => dTMP. dUMP + 5,10-Methylenetetrahydrofolate <=> Dihydrofolate + dTMP (R02101, EC 2.1.1.45). Catalysed by thymidylate synthase: thyA (H9Q77_10140). Alternatively: 5,10-Methylenetetrahydrofolate + dUMP + NADPH + H+ <=> Tetrahydrofolate + dTMP + NADP+ (R06613, EC 2.1.1.148). Catalysed by thymidylate synthase (FAD): H9Q77_12630.
Step 5: dTMP => dTDP. ATP + dTMP <=> ADP + dTDP (R02094, EC 2.7.4.9). Catalysed by dTMP kinase: tmk (H9Q77_03170).
Step 6: dTDP <=> dTTP. Reaction R02093. No gene is listed for this step.

Pyrimidine ribonucleotide biosynthesis, UMP => UDP/UTP,CDP/CTP (module M00052, partly present):
Step 1: UMP <=> UDP. ATP + UMP <=> ADP + UDP (R00158, EC 2.7.4.22). Catalysed by uridylate kinase: pyrH (H9Q77_05150).
Step 2: UDP <=> UTP. Reaction R00156. No gene is listed for this step.
Step 3: UTP => CTP. ATP + UTP + Ammonia <=> ADP + Orthophosphate + CTP (R00571, EC 6.3.4.2). Catalysed by CTP synthase: H9Q77_15305. Alternatively: ATP + UTP + L-Glutamine + H2O <=> ADP + Orthophosphate + CTP + L-Glutamate (R00573, EC 6.3.4.2). Catalysed by CTP synthase: H9Q77_15305.
Step 4: CTP <=> CDP. Reaction R00570. No gene is listed for this step.

Further reactions:
Uracil => UMP. UMP + Diphosphate <=> Uracil + 5-Phospho-alpha-D-ribose 1-diphosphate (R00966, EC 2.4.2.9). Catalysed by uracil phosphoribosyltransferase: upp (H9Q77_01750).
UMP => Uridine. UMP + H2O <=> Uridine + Orthophosphate (R00963, EC 3.1.3.5). Catalysed by 5'-nucleotidase: H9Q77_14695.
Uridine => UMP. ATP + Uridine <=> ADP + UMP (R00964, EC 2.7.1.48). Catalysed by uridine kinase: H9Q77_05865.
Uridine => UMP. UTP + Uridine <=> UDP + UMP (R00967). Catalysed by uridine kinase: H9Q77_05865.
Uridine => UMP. GTP + Uridine <=> GDP + UMP (R00968, EC 2.7.1.48). Catalysed by uridine kinase: H9Q77_05865.
Uridine => UMP. ITP + Uridine <=> IDP + UMP (R00970). Catalysed by uridine kinase: H9Q77_05865.
Uridine <=> Uracil. Uridine + Orthophosphate <=> Uracil + alpha-D-Ribose 1-phosphate (R01876, EC 2.4.2.2). Catalysed by pyrimidine-nucleoside phosphorylase: H9Q77_07875.
Uridine => UMP. dGTP + Uridine <=> dGDP + UMP (R01880). Catalysed by uridine kinase: H9Q77_05865.
Uridine => UMP. dTTP + Uridine <=> dTDP + UMP (R02097). Catalysed by uridine kinase: H9Q77_05865.
Uridine => UMP. dCTP + Uridine <=> dCDP + UMP (R02327). Catalysed by uridine kinase: H9Q77_05865.
Uridine => UMP. dUTP + Uridine <=> dUDP + UMP (R02332). Catalysed by uridine kinase: H9Q77_05865.
dUMP => dUDP. ATP + dUMP <=> ADP + dUDP (R02098, EC 2.7.4.9). Catalysed by dTMP kinase: tmk.
dUMP => Deoxyuridine. dUMP + H2O <=> Deoxyuridine + Orthophosphate (R02102, EC 3.1.3.5). Catalysed by 5'-nucleotidase: H9Q77_14695.
Deoxyuridine <=> Uracil. Deoxyuridine + Orthophosphate <=> Uracil + 2-Deoxy-D-ribose 1-phosphate (R02484, EC 2.4.2.2). Catalysed by pyrimidine-nucleoside phosphorylase: H9Q77_07875.
dTMP => Thymidine. dTMP + H2O <=> Thymidine + Orthophosphate (R01569, EC 3.1.3.5). Catalysed by 5'-nucleotidase: H9Q77_14695.
Thymidine <=> Thymine + 2-Deoxy-D-ribose 1-phosphate. Thymidine + Orthophosphate <=> Thymine + 2-Deoxy-D-ribose 1-phosphate (R01570, EC 2.4.2.2). Catalysed by pyrimidine-nucleoside phosphorylase: H9Q77_07875.
dTTP => dTMP. dTTP + H2O <=> dTMP + Diphosphate (R11323, EC 3.6.1.-). Catalysed by nucleoside triphosphate pyrophosphatase: maf (H9Q77_05705).
UTP => UMP. UTP + H2O <=> UMP + Diphosphate (R00662, EC 3.6.1.-). Catalysed by nucleoside triphosphate pyrophosphatase: maf.
UTP => dUTP. UTP + Formate <=> dUTP + CO2 + H2O (R11635, EC 1.1.98.6). Catalysed by ribonucleoside-triphosphate reductase (formate): nrdD (H9Q77_06965), nrdD (H9Q77_10390), H9Q77_10910, nrdD (H9Q77_14840).
CTP => CMP. CTP + H2O <=> CMP + Diphosphate (R00515, EC 3.6.1.-). Catalysed by nucleoside triphosphate pyrophosphatase: maf.
Cytosine <=> Cytidine. Cytidine + Orthophosphate <=> Cytosine + alpha-D-Ribose 1-phosphate (R02296, EC 2.4.2.2). Catalysed by pyrimidine-nucleoside phosphorylase: H9Q77_07875.
Cytidine => CMP. ATP + Cytidine <=> ADP + CMP (R00513, EC 2.7.1.48). Catalysed by uridine kinase: H9Q77_05865.
CMP => Cytidine. CMP + H2O <=> Cytidine + Orthophosphate (R00511, EC 3.1.3.5). Catalysed by 5'-nucleotidase: H9Q77_14695.
Cytidine => CMP. UTP + Cytidine <=> UDP + CMP (R00516). Catalysed by uridine kinase: H9Q77_05865.
CMP <=> CDP. ATP + CMP <=> ADP + CDP (R00512, EC 2.7.4.25). Catalysed by CMP/dCMP kinase: H9Q77_08635.
dCMP => dUMP. dCMP + H2O <=> dUMP + Ammonia (R01663, EC 3.5.4.12). Catalysed by dCMP deaminase: H9Q77_01755.
dCMP => Deoxycytidine. dCMP + H2O <=> Deoxycytidine + Orthophosphate (R01664, EC 3.1.3.5). Catalysed by 5'-nucleotidase: H9Q77_14695.
dCMP <=> dCDP. ATP + dCMP <=> ADP + dCDP (R01665, EC 2.7.4.25). Catalysed by CMP/dCMP kinase: H9Q77_08635.
Deoxycytidine => Deoxyuridine. Deoxycytidine + H2O <=> Deoxyuridine + Ammonia (R02485, EC 3.5.4.5). Catalysed by cytidine deaminase: cdd (H9Q77_06935).
Cytidine => CMP. GTP + Cytidine <=> GDP + CMP (R00517, EC 2.7.1.48). Catalysed by uridine kinase: H9Q77_05865.
Cytidine => CMP. dATP + Cytidine <=> dADP + CMP (R01548). Catalysed by uridine kinase: H9Q77_05865.
Cytidine => Uridine. Cytidine + H2O <=> Uridine + Ammonia (R01878, EC 3.5.4.5). Catalysed by cytidine deaminase: cdd.
Cytidine => CMP. dGTP + Cytidine <=> dGDP + CMP (R02091). Catalysed by uridine kinase: H9Q77_05865.
Cytidine => CMP. dCTP + Cytidine <=> dCDP + CMP (R02371). Catalysed by uridine kinase: H9Q77_05865.
Cytidine => CMP. dUTP + Cytidine <=> dUDP + CMP (R02372). Catalysed by uridine kinase: H9Q77_05865.
CTP => dCTP. CTP + Formate <=> dCTP + CO2 + H2O (R11636, EC 1.1.98.6). Catalysed by ribonucleoside-triphosphate reductase (formate): nrdD, H9Q77_10910.

Compounds on the reference map, across all species:
UDP; DNA; RNA; CMP; CTP; L-Glutamine; UTP; Urea; beta-Alanine; UMP; Uracil; CDP; 5-Phospho-alpha-D-ribose 1-diphosphate; Carbamoyl phosphate; Thymine; Thymidine; 3-Oxopropanoate; dCMP; Orotate; Uridine; (S)-Dihydroorotate; dTDP; dTMP; dUMP; Cytosine; Malonate; 5,6-Dihydrouracil; N-Carbamoyl-L-aspartate; dCTP; dTTP; dUTP; Cytidine; Deoxyuridine; 2-Deoxy-D-ribose 1-phosphate; dCDP; Barbiturate; Deoxycytidine; 3',5'-Cyclic CMP; 3-Hydroxypropanoate; Orotidine 5'-phosphate; Pseudouridine 5'-phosphate; (R)-3-Amino-2-methylpropanoate; dUDP; 3'-UMP; Carbamate; Pseudouridine; Methylmalonate; 2',3'-Cyclic CMP; 2',3'-Cyclic UMP; 5-Methylcytosine; 3-Ureidopropionate; 5-Hydroxymethyldeoxycytidylate; 5-Methylbarbiturate; 3'-CMP; P1,P4-Bis(5'-uridyl) tetraphosphate; 2'-Deoxy-5-hydroxymethylcytidine-5'-diphosphate; 2'-Deoxy-5-hydroxymethylcytidine-5'-triphosphate; 3-Oxo-3-ureidopropanoate; (Z)-3-Ureidoacrylate peracid; (Z)-3-Peroxyaminoacrylate; Aminoacrylate; Ureidoacrylate; 3-Oxo-3-ureidoisobutyrate; (R)-5,6-Dihydrothymine; (R)-3-Ureidoisobutyrate; 3',5'-Cyclic UMP

Modules complete in this genome:
De novo pyrimidine biosynthesis, glutamine (+ PRPP) => UMP (M00051)

Related pathways:
Pentose phosphate pathway; Arginine biosynthesis; Alanine, aspartate and glutamate metabolism; Valine, leucine and isoleucine degradation
